Enzyme classification > EC_2 transferases > EC_2.1 transferase transferring one-carbon group
Ananas comosus, MapMan bin assignment (PLAZA 5.0)

Identifier: 50.2.1
Parent bin: Enzyme classification > EC_2 transferases

Genes assigned to this bin (36):
Aco000057 Aco000766 Aco002621 Aco002622 Aco003136 Aco004654 Aco006237 Aco007867 Aco012031 Aco013317 Aco015299 Aco015835 Aco016387 Aco016445 Aco016456 Aco018902 Aco020649 Aco020718 Aco021874 Aco022812 Aco023364 Aco026283 Aco026991 Aco029108 Aco029805
Aco030461 Aco030566 Aco031370 LOC109706517 LOC109714470 LOC109716242 LOC109716953 LOC109717043 LOC109721933 LOC109722931 LOC109726309
